One subsystem of EMBL GEMs Enterococcus hermanniensis DSM 17122, a genome-scale metabolic model of Enterococcus hermanniensis DSM 17122: 27 reactions and 12 genes.
The model file names no subsystems; reactions are grouped by the subsystem or pathway that their identifiers have in BiGG, VMH, KEGG or MetaCyc, so a group may be only a fragment of its pathway.

1. Chloride transport out via proton antiport (2:1) (periplasm)
   H+ [cytosol] + 2 Chloride [periplasm] -> 2 Chloride [cytosol] + H+ [periplasm]
   Genes: WP_071857239.1 or WP_071858333.1

2. FMNH2-dependent monooxygenase, EC 1.14.14.5
   Reduced FMN + Isethionic acid + O2 -> FMN + Glycolaldehyde + H+ + H2O + Sulfite  (cytosol)

3. FMNH2-dependent monooxygenase (methanesulfonate), EC 1.14.14.5
   Reduced FMN + Methanesulfonate + O2 -> Formaldehyde + FMN + H+ + H2O + Sulfite  (cytosol)

4. Potassium transport in via proton symport (periplasm)
   H+ [periplasm] + Potassium [periplasm] -> H+ [cytosol] + Potassium [cytosol]
   Genes: WP_071857902.1

5. Magnesium (Mg+2) transport in/out via proton antiport (periplasm)
   2 H+ [cytosol] + Magnesium [periplasm] <-> Magnesium [cytosol] + 2 H+ [periplasm]

6. Magnesium (Mg+2) ABC transporter (ubtake, periplasm), EC 3.6.3.2
   ATP [cytosol] + H2O [cytosol] + Magnesium [periplasm] -> ADP [cytosol] + H+ [cytosol] + Magnesium [cytosol] + Phosphate [cytosol]
   Genes: WP_071856549.1 or WP_071856586.1 or WP_071858395.1

7. Ammonia reversible transport (periplasm)
   Ammonium [periplasm] <-> Ammonium [cytosol]
   Genes: none (spontaneous)

8. Phosphate reversible transport via symport (periplasm)
   H+ [periplasm] + Phosphate [periplasm] <-> H+ [cytosol] + Phosphate [cytosol]

9. Cadmium (Cd+2) ABC transporter (periplasm), EC 3.6.3.46
   ATP [cytosol] + Cadmium [cytosol] + H2O [cytosol] -> ADP [cytosol] + H+ [cytosol] + Phosphate [cytosol] + Cadmium [periplasm]
   Genes: WP_003103602.1

10. Cadmium (+2) transport in via permease (no H+)
   Cadmium [periplasm] -> Cadmium [cytosol]
   Genes: WP_071858431.1

11. Cadmium (Cd+2) transport out via proton antiport (periplasm)
   Cadmium [cytosol] + H+ [periplasm] -> H+ [cytosol] + Cadmium [periplasm]
   Genes: WP_071857258.1

12. Cobalt (Co+2) ABC transporter (periplasm)
   ATP [cytosol] + Co2+ [cytosol] + H2O [cytosol] -> ADP [cytosol] + H+ [cytosol] + Phosphate [cytosol] + Co2+ [periplasm]
   Genes: WP_003103602.1

13. Cobalt transport in via permease (no H+)
   Co2+ [periplasm] -> Co2+ [cytosol]
   Genes: WP_071858431.1

14. Cobalt (Co+2) transport out via proton antiport (periplasm)
   Co2+ [cytosol] + H+ [periplasm] -> H+ [cytosol] + Co2+ [periplasm]
   Genes: WP_071857258.1

15. Copper (Cu+2) ABC transporter (periplasm), EC 3.6.3.4
   ATP [cytosol] + Cu2+ [cytosol] + H2O [cytosol] -> ADP [cytosol] + H+ [cytosol] + Phosphate [cytosol] + Cu2+ [periplasm]
   Genes: WP_003103602.1

16. Copper transport in via permease (no H+)
   Cu2+ [periplasm] -> Cu2+ [cytosol]
   Genes: WP_071858431.1

17. Iron (II) transport via ABC system (periplasm)
   ATP [cytosol] + H2O [cytosol] + Fe2+ [periplasm] -> ADP [cytosol] + Fe2+ [cytosol] + H+ [cytosol] + Phosphate [cytosol]
   Genes: WP_071856701.1 or WP_071856961.1

18. Iron (Fe+2) transport out via proton antiport (periplasm)
   Fe2+ [cytosol] + H+ [periplasm] -> H+ [cytosol] + Fe2+ [periplasm]
   Genes: WP_071857258.1

19. Iron (+2) transport in via permease (no H+)
   Fe2+ [periplasm] -> Fe2+ [cytosol]
   Genes: WP_071858431.1

20. Manganese (Mn+2) transport out via proton antiport (periplasm)
   Mn2+ [cytosol] + H+ [periplasm] -> H+ [cytosol] + Mn2+ [periplasm]
   Genes: WP_071857258.1

21. Manganese transport in via permease (no H+)
   Mn2+ [periplasm] -> Mn2+ [cytosol]
   Genes: WP_071858431.1

22. Nickle (Ni+2) ABC transporter (periplasm), EC 3.6.3.24
   ATP [cytosol] + H2O [cytosol] + Nickel [cytosol] -> ADP [cytosol] + H+ [cytosol] + Phosphate [cytosol] + Nickel [periplasm]
   Genes: WP_003103602.1

23. Nickel transport via ABC system (uptake, periplasm), EC 3.6.3.24
   ATP [cytosol] + H2O [cytosol] + Nickel [periplasm] -> ADP [cytosol] + H+ [cytosol] + Nickel [cytosol] + Phosphate [cytosol]
   Genes: WP_071858395.1

24. Nickle (Ni+2) transport out via proton antiport (periplasm)
   Nickel [cytosol] + H+ [periplasm] -> H+ [cytosol] + Nickel [periplasm]
   Genes: WP_071857258.1

25. Zinc (Zn+2) ABC transporter, efflux (periplasm), EC 3.6.3.5
   ATP [cytosol] + H2O [cytosol] + Zinc [cytosol] -> ADP [cytosol] + H+ [cytosol] + Phosphate [cytosol] + Zinc [periplasm]
   Genes: WP_003103602.1 or WP_071856634.1

26. Zinc transport in via permease (no H+)
   Zinc [periplasm] -> Zinc [cytosol]
   Genes: WP_071858431.1

27. Zinc (Zn+2) transport out via proton antiport (periplasm)
   Zinc [cytosol] + H+ [periplasm] -> H+ [cytosol] + Zinc [periplasm]
   Genes: WP_071857258.1

Subsystem: Inorganic Ion Transport and Metabolism